Solute transport > carrier-mediated transport > CPA superfamily > CPA-2 family > proton:monovalent cation antiporter (CHX)
Sorghum bicolor, MapMan bin assignment (PLAZA 5.0)

Identifier: 24.2.8.2.1
Parent bin: Solute transport > carrier-mediated transport > CPA superfamily > CPA-2 family

Genes assigned to this bin (16):
Sobic.009G015400, LOC8077019, LOC8071797, LOC8065264, LOC8066107, LOC8055295, LOC8066659, LOC8076988, LOC8068688, LOC8083032, LOC8076826, LOC8054998, LOC8084418, LOC8084417, LOC8057841, LOC8079694
